2060066.9 (emmamglass/ProbioticsAndWomensHealth), a genome-scale metabolic model of Chimaeribacter arupi: subsystems with one or two reactions
The model file names no subsystems; reactions are grouped by the subsystem or pathway that their identifiers have in BiGG, VMH, KEGG or MetaCyc, so a group may be only a fragment of its pathway.
Gene identifiers with a prefix, such as gur:Gura_3046, appear to be sequence matches in KEGG and can belong to other species.

enterobacterial common antigen biosynthesis
1. Udp-N-Acetyl-D-Glucosamine:Undecaprenyl-Phosphate N-Acetyl-D-Glucosamine Phosphotransferase, EC 2.7.8.33
   UDP-N-acetylglucosamine + Undecaprenylphosphate ⇌ UMP + Undecaprenyl diphospho N-acetyl-glucosamine  (cytosol)
   Genes: gur:Gura_3046 or yel:LC20_05074 or dti:Desti_2538

Glycosphingolipid biosynthesis - ganglio series
1. N-Acetyl-D-galactosaminyl-(N-acetylneuraminyl)-D-galactosyl-D- glucosylceramide N-acetylhexosaminohydrolase, EC 3.2.1.52
   GM2 + H2O ⇌ N-Acetyl-beta-D-galactosamine + GM3  (cytosol)
   Genes: smar:SM39_4819 or ymo:HRD69_11430 or gdj:Gdia_1396

superpathway of seleno-compound metabolism
1. O3-Acetyl-L-serine acetate-lyase (adding hydrogen sulfide), EC 2.5.1.47
   O-Acetyl-L-serine + Selenide ⇌ Selenocysteine + Acetate  (cytosol)
   Genes: led:BBK82_30485 or gqu:AWC35_06335 or pfla:Pflav_073950 or rox:BV494_00795

glycerol degradation V
1. Phosphoenolpyruvate:glycerone phosphotransferase, EC 2.7.1.121
   Phosphoenolpyruvate + Glycerone → Glycerone-phosphate + Pyruvate  (cytosol)
   Genes: acta:C1701_17790 or frp:AX769_12110

Styrene degradation
1. rxn03704, EC 1.13.11.2
   3-Vinylcatechol + O2 → 2-Hydroxy-6-oxoocta-2,4,7-trienoate + H+  (cytosol)
   Genes: svc:STVA_42970 or pao:Pat9b_4565
2. Acrylamidase, EC 3.5.1.4
   Acrylamide + H2O → Acrylate + NH3  (cytosol)
   Genes: pbc:CD58_16885 or laz:A8A57_16090 or lagg:B0E33_10030 or fri:FraEuI1c_4979 or vei:Veis_0353

Retinol metabolism
1. Retinol Dehydrogenase, EC 1.1.1.1, 1.1.1.105
   Retinol + NAD ⇌ Retinal + NADH + H+  (cytosol)
   Genes: paru:CYR75_05220 or efq:DR75_2149 or ddl:Desdi_2924 or tmo:TMO_b0416 or ebt:EBL_c00780 or reh:H16_B1699 or mdx:BTO20_12475 or serf:L085_20795 or sli:Slin_4200 or atu:Atu1595 or lbq:CKQ53_14550 or xom:XOO1325

cyanate degradation
1. Carbonic acid hydro-lyase, EC 4.2.1.1
   H+ + H2CO3 ⇌ H2O + CO2  (cytosol)
   Genes: sur:STAUR_2177 or sfo:Z042_07170 or asip:AQUSIP_11000 or dey:HYN24_00520 or scn:Solca_1877 or serm:CLM71_01520 or azd:CDA09_02260 or raq:Rahaq2_4128

Naphthalene degradation
1. Alcohol:Nad+ Oxidoreductase, EC 1.1.1.1
   (2-Naphthyl)methanol + NAD ⇌ 2-Naphthaldehyde + NADH + H+  (cytosol)
   Genes: efq:DR75_2149 or sply:Q5A_014100 or ddl:Desdi_2924 or tmo:TMO_b0416 or ebt:EBL_c00780 or reh:H16_B1699 or mdx:BTO20_12475 or serf:L085_20795 or sli:Slin_4200 or atu:Atu1595 or lbq:CKQ53_14550 or xom:XOO1325
2. 1-Hydroxymethylnaphthalene:Nad+ Oxidoreductase, EC 1.1.1.1
   1-Naphthalenemethanol + NAD ⇌ 1-Naphthaldehyde + NADH + H+  (cytosol)
   Genes: efq:DR75_2149 or sply:Q5A_014100 or ddl:Desdi_2924 or tmo:TMO_b0416 or ebt:EBL_c00780 or reh:H16_B1699 or mdx:BTO20_12475 or serf:L085_20795 or sli:Slin_4200 or atu:Atu1595 or lbq:CKQ53_14550 or xom:XOO1325

Biosynthesis of ansamycins
1. 1-deoxy-1-imino-D-erythrose 4-phosphate synthase, EC 2.2.1.1
   Aminofructose 6-phosphate + ribose-5-phosphate ⇌ Iminoerythrose 4-phosphate + Sedoheptulose7-phosphate  (cytosol)
   Genes: kpe:KPK_3743 or sera:Ser39006_005675 or tkm:TK90_2390 or ddd:Dda3937_00659 or apv:Apar_0129 or palh:B1H58_10975 or kpnk:BN49_0733 or sof:NCTC11214_03182

molybdenum cofactor biosynthesis
1. ATP:molybdopterin adenylyltransferase, EC 2.7.7.75
   Molybdopterin + ATP ⇌ 5'-O-{[({[(5aR,8R,9aR)-2-amino-4-oxo-6-sulfanyl-7-sulfido-3,5,5a,8,9a,10-hexahydro-4H-pyrano[3,2-g]pteridin-8-yl]methoxy}phosphinato)oxy]phosphinato}adenosine + PPi  (cytosol)
   Genes: rpne:NCTC8284_03738 or sfg:AV650_11510 or esa:ESA_03329
2. Adenylyl-Molybdopterin:Molybdate Molybdate Transferase (Amp-Forming), EC 2.10.1.1
   Molybdate + H+ + 5'-O-{[({[(5aR,8R,9aR)-2-amino-4-oxo-6-sulfanyl-7-sulfido-3,5,5a,8,9a,10-hexahydro-4H-pyrano[3,2-g]pteridin-8-yl]methoxy}phosphinato)oxy]phosphinato}adenosine ⇌ Mo-molybdopterin + H2O + AMP  (cytosol)
   Genes: iva:Isova_2221 or aai:AARI_04680 or raq:Rahaq2_1459 or ssal:SPISAL_00235 or asa:ASA_3090

Carbon fixation pathways in prokaryotes
1. Propanoyl-Coa:Nadp+ 2-Oxidoreductase, Nucleus, EC 1.3.1.-, 1.3.1.84
   NADP + Propionyl-CoA ⇌ NADPH + H+ + Acrylyl-CoA  (cytosol)
   Genes: niy:FQ775_13560 or srz:AXX16_1004

superpathway of (Kdo)2-lipid A biosynthesis
1. D-Arabinose-5-Phosphate Aldose-Ketose-Isomerase, EC 5.3.1.13
   D-Ribulose5-phosphate ⇌ D-Arabinose5-phosphate  (cytosol)
   Genes: ena:ECNA114_3028 or slt:Slit_0441 or cnt:JT31_14755 or smar:SM39_3181

lactose degradation II
1. 3-Ketolactose Hydrolase, EC 3.2.1.23
   3-Ketolactose + H2O ⇌ 3-Keto-beta-D-galactose + beta-D-Glucose  (cytosol)
   Genes: grc:GI584_08315 or slq:M495_16290

superpathway of cytosolic glycolysis (plants), pyruvate dehydrogenase and TCA cycle
1. 2-Oxoglutarate dehydrogenase complex, EC 1.2.1.M9, 1.2.4.2, 1.8.1.4
   NAD + CoA + 2-Oxoglutarate ⇌ NADH + CO2 + Succinyl-CoA  (cytosol)
   Genes: yrb:UGYR_15495 or srl:SOD_c11370 or sof:NCTC11214_02609 or yep:YE105_C0130

pyruvate fermentation to acetate and lactate I
1. Pyruvate Dehydrogenase, EC 1.2.1.-, 1.2.1.M10, 1.2.4.1
   NAD + CoA + Pyruvate ⇌ NADH + CO2 + Acetyl-CoA  (cytosol)
   Genes: sof:NCTC11214_02607 or sof:NCTC11214_02609 or eame:GXP68_17320 or yep:YE105_C0130

D-Alanine metabolism
1. ALAR, EC 5.1.1.1
   L-Alanine ⇌ D-Alanine  (cytosol)
   Genes: ssur:ATE40_018640 or rrs:RoseRS_2559 or gqu:AWC35_00300
2. ALAALAr, EC 6.3.2.4
   ATP + 2 D-Alanine → Ala-Ala + ADP + Phosphate + H+  (cytosol)
   Genes: psey:GU243_06565 or pacr:FXN63_26615 or sfj:SAMEA4384070_0787 or gme:Gmet_0415

Biosynthesis of type II polyketide products
1. R09354
   Plicamycin → 4'-keto-mithramycin + 2 H+  (cytosol)
   Genes: ag:CAK50787

citrate lyase activation
1. Atp:3'-Dephospho-Coa 5-Triphosphoribosyltransferase, EC 2.4.2.52, 2.7.8.25
   Dephospho-CoA + ATP ⇌ 2'-(5''-triphosphoribosyl)-3'-dephospho-CoA + Adenine  (cytosol)
   Genes: auh:AWM75_07060 or aat:D11S_0857 or eae:EAE_10965

beta-alanine biosynthesis II
1. Propionate--Coa Ligase, EC 6.2.1.1, 6.2.1.17
   ATP + CoA + Propionate → PPi + AMP + H+ + Propionyl-CoA  (cytosol)
   Genes: yfr:AW19_3585 or msv:Mesil_1587

N-Glycan biosynthesis
1. GDPmannose:dolichyl-phosphate O-beta-D-mannosyltransferase, EC 2.4.1.83
   Dolichyl phosphate + H+ + GDP-mannose ⇌ Dolichyl phosphate D-mannose + GDP  (cytosol)
   Genes: mba:Mbar_A1132 or mag:amb1082

trehalose degradation I (low osmolarity)
1. R06113, EC 3.2.1.122, 3.2.1.93
   H2O + Trehalose 6-phosphate ⇌ beta-D-Glucose + beta-D-Glucose 6-phosphate  (cytosol)
   Genes: eame:GXP68_18990 or ebf:D782_2350 or ebf:D782_0017

Penicillin and cephalosporin biosynthesis
1. Penicillin amidohydrolase, EC 3.5.1.11
   Penam + H2O ⇌ 6-Aminopenicillanate + Carboxylic acid  (cytosol)
   Genes: sfi:SFUL_2896

unsaturated, even numbered fatty acid beta-oxidation
1. Atech2, EC 4.2.1.119, 4.2.1.17, 4.2.1.55
   3-Hydroxybutanoyl-CoA ⇌ H2O + Crotonyl-CoA  (cytosol)
   Genes: dex:HWD60_13890

L-idonate degradation
1. L-Idonate:NADP oxidoreductase, EC 1.1.1.128, 1.1.1.264
   L-Idonate + NADP ⇌ 5-Dehydrogluconate + NADPH + H+  (cytosol)
   Genes: sod:Sant_P0008

ribose phosphorylation
1. D-Ribose Pyranase, EC 5.-.-.-, 5.4.99.-, 5.4.99.62
   Ribose ⇌ beta-D-Ribofuranose  (cytosol)
   Genes: rox:BV494_16855

C5-Branched dibasic acid metabolism
1. (3S)-Citramalyl-Coa Pyruvate-Lyase (Acetyl-Coa-Forming), EC 4.1.3.24, 4.1.3.25
   L-Citramalyl-CoA ⇌ Pyruvate + Acetyl-CoA  (cytosol)
   Genes: abq:ABAZ39_31970
2. Itaconate--CoA ligase (ADP-forming), EC 6.2.1.5
   Itaconate + ATP + CoA ⇌ Itaconyl-CoA + ADP + Phosphate  (cytosol)
   Genes: eame:GXP68_14895 or daq:DAQ1742_02982

Kdo transfer to lipid IVA III (Chlamydia)
1. Cmp-3-Deoxy-D-Manno-Oct-2-Ulosonate:(Kdo)2-Lipid Iva 3-Deoxy-D-Manno-Oct-2-Ulosonate Transferase [(2->8) Glycosidic Bond-Forming], EC 2.4.99.14
   CMP-KDO + kdo2-lipid iva ⇌ Kdo3-lipid IVA + CMP + H+  (cytosol)
   Genes: hor:Hore_18890 or smaf:D781_4501 or hhl:Halha_2401

Ethylbenzene degradation
1. R05506, EC 2.3.1.-, 2.3.1.16
   Benzoyl acetyl-CoA + CoA ⇌ Benzoyl-CoA + Acetyl-CoA  (cytosol)
   Genes: serm:CLM71_14555 or eame:GXP68_06420 or sfw:WN53_09775

Primary bile acid biosynthesis
1. 3alpha,7alpha-dihydroxy-5beta-cholestanoyl-CoA 25-epimerase, EC 5.1.99.4
   (25R)-3alpha,7alpha-Dihydroxy-5beta-cholestanoyl-CoA ⇌ (25S)-3alpha,7alpha-Dihydroxy-5beta-cholestanoyl-CoA  (cytosol)
   Genes: abs:AZOBR_70037
2. 3alpha,7alpha,12alpha-trihydroxy-5beta-cholestan-26-oyl-CoA25-epimerase, EC 5.1.99.4
   (25R)-3alpha,7alpha,12alpha-Trihydroxy-5beta-cholestan-26-oyl-CoA ⇌ (25S)-3alpha,7alpha,12alpha-Trihydroxy-5beta-cholestan-26-oyl-CoA  (cytosol)
   Genes: abs:AZOBR_70037

Polyketide sugar unit biosynthesis
1. S-Adenosyl-L-Methionine:Dtdp-3-Amino-3,4,6-Trideoxy-Alpha-D-Glucopyranose 3-N,N-Dimethyltransferase, EC 2.1.1.234
   dTDP-3-amino-3,4,6-trideoxy-alpha-D-glucose + 2 S-Adenosyl-L-methionine → dTDP-alpha-D-desosamine + 2 S-Adenosyl-homocysteine + 2 H+  (cytosol)
   Genes: psuu:Psuf_058140

Tetracycline biosynthesis
1. 6-methylpretetramide,NADPH:oxygen oxidoreductase (4-hydroxylating), EC 1.14.-.-, 1.14.13.232
   6-Methylpretetramide + NADPH + O2 + H+ → 4-Hydroxy-6-methylpretetramide + H2O + NADP  (cytosol)
   Genes: ag:AAZ78329

Clavulanic acid biosynthesis
1. clavulanate:NADP+ oxidoreductase
   Clavulanate-9-aldehyde + NADPH + H+ ⇌ Clavulanate + NADP  (cytosol)
   Genes: sclf:BB341_07840

Novobiocin biosynthesis
1. rxn04579, EC 1.13.11.83
   3-Dimethylallyl-4-hydroxyphenylpyruvate + O2 → 3-Dimethylallyl-4-hydroxymandelic acid + CO2  (cytosol)
   Genes: ngv:CDO52_02235
2. rxn07160, EC 1.13.12.23
   O2 + 3-Dimethylallyl-4-hydroxymandelic acid → 3-Dimethylallyl-4-hydroxybenzoate + H2O + CO2  (cytosol)
   Genes: ngv:CDO52_02235

iron reduction and absorption
1. RXN-9458.ce
   2 Fe2+ [extracellular] ⇌ 2 Fe2+ [cytosol]

L-lysine biosynthesis I
1. L-Aspartate-4-Semialdehyde Hydro-Lyase (Adding Pyruvate And Cyclizing), EC 4.2.1.52
   Pyruvate + L-Aspartate4-semialdehyde → Dihydrodipicolinate + 2 H2O + H+  (cytosol)